Gut microbiome atlas model msp_0790: Purine metabolism
Organism: unclassified Clostridiales 4 (metagenomic species pangenome msp_0790)
41 reactions.
The model file names no subsystems; reactions are grouped by the subsystem or pathway that their identifiers have in BiGG, VMH, KEGG or MetaCyc, so a group may be only a fragment of its pathway.

1. ATP phosphohydrolase (protein-secreting), EC 3.6.1.3, 3.6.1.5, 3.6.1.8, 3.6.1.15, 3.6.3.1, 3.6.3.2, 3.6.3.3, 3.6.3.4, 3.6.3.5, 3.6.3.6, 3.6.3.7, 3.6.3.8, 3.6.3.9, 3.6.3.10, 3.6.3.11, 3.6.3.12, 3.6.3.14, 3.6.3.15, 3.6.3.16, 3.6.3.17, 3.6.3.18, 3.6.3.19, 3.6.3.20, 3.6.3.21, 3.6.3.22, 3.6.3.23, 3.6.3.24, 3.6.3.25, 3.6.3.26, 3.6.3.27, 3.6.3.28, 3.6.3.29, 3.6.3.30, 3.6.3.31, 3.6.3.32, 3.6.3.33, 3.6.3.34, 3.6.3.35, 3.6.3.36, 3.6.3.37, 3.6.3.38, 3.6.3.39, 3.6.3.40, 3.6.3.41, 3.6.3.42, 3.6.3.43, 3.6.3.44, 3.6.3.46, 3.6.3.47, 3.6.3.48, 3.6.3.49, 3.6.3.50, 3.6.3.51, 3.6.3.52, 3.6.3.53, 3.6.4.1, 3.6.4.2, 3.6.4.3, 3.6.4.4, 3.6.4.5, 3.6.4.6, 3.6.4.7, 3.6.4.8, 3.6.4.9, 3.6.4.10, 3.6.4.11, 3.6.1.-
   H2O + ATP => ADP + Phosphate + H+  (cytosol)

2. ATP:AMP phosphotransferase, EC 2.7.4.3
   ATP + AMP <=> 2 ADP  (cytosol)

3. Adenosine 3',5'-phosphate 5'-nucleotidohydrolase, EC 3.1.4.17
   H2O + cAMP => AMP  (cytosol)

4. Guanosine 5'-triphosphate pyrophosphohydrolase, EC 3.6.1.8, 3.6.1.19
   H2O + GTP => PPi + GMP  (cytosol)

5. ATP:(d)GMP phosphotransferase, EC 2.7.4.8
   ATP + GMP <=> ADP + GDP  (cytosol)

6. Xanthosine-5'-phosphate:ammonia ligase (AMP-forming), EC 6.3.4.1, 6.3.5.2
   ATP + NH3 + XMP <=> PPi + AMP + H+ + GMP  (cytosol)

7. ATP:GTP 3'-pyrophosphotransferase, EC 2.7.6.5
   ATP + GTP => AMP + Guanosine 5'-triphosphate,3'-diphosphate  (cytosol)

8. GTP:pyruvate O2-phosphotransferase, EC 2.7.1.40
   GDP + Phosphoenolpyruvate => Pyruvate + GTP  (cytosol)

9. Inosine 5'-triphosphate pyrophosphohydrolase, EC 3.6.1.8, 3.6.1.19
   H2O + ITP => PPi + IMP  (cytosol)

10. IMP:NAD+ oxidoreductase, EC 1.1.1.205
   H2O + NAD + IMP <=> NADH + H+ + XMP  (cytosol)

11. Xanthosine-5'-phosphate:L-glutamine amido-ligase (AMP-forming), EC 6.3.5.2
   H2O + ATP + L-Glutamine + XMP => PPi + AMP + L-Glutamate + H+ + GMP  (cytosol)

12. IMP:L-aspartate ligase (GDP-forming), EC 6.3.4.4
   GTP + L-Aspartate + IMP <=> Phosphate + GDP + 2 H+ + Adenylosuccinate  (cytosol)

13. N6-(1,2-Dicarboxyethyl)AMP AMP-lyase, EC 4.3.2.2
   Adenylosuccinate <=> AMP + Fumarate  (cytosol)

14. 1-(5'-Phosphoribosyl)-5-amino-4-(N-succinocarboxamide)-imidazole, EC 4.3.2.2
   SAICAR <=> Fumarate + AICAR  (cytosol)

15. 5-Phosphoribosylamine:pyrophosphate phosphoribosyltransferase, EC 2.4.2.14
   H2O + L-Glutamine + PRPP => PPi + L-Glutamate + 5-Phosphoribosylamine  (cytosol)

16. 5-Phospho-D-ribosylamine:glycine ligase (ADP-forming), EC 6.3.4.13
   ATP + Glycine + 5-Phosphoribosylamine => ADP + Phosphate + H+ + GAR  (cytosol)

17. dATP:pyruvate O2-phosphotransferase, EC 2.7.1.40
   Phosphoenolpyruvate + dGDP => Pyruvate + dGTP  (cytosol)

18. 2'-Deoxyguanosine 5'-triphosphate pyrophosphohydrolase, EC 3.6.1.19
   H2O + dGTP => PPi + dGMP  (cytosol)

19. 2'-Deoxyguanosine 5'-monophosphate phosphohydrolase, EC 3.1.3.5, 3.1.3.5
   H2O + dGMP => Phosphate + H+ + Deoxyguanosine  (cytosol)

20. dGTP triphosphohydrolase, EC 3.1.5.1
   H+ + Deoxyguanosine + Triphosphate => H2O + dGTP  (cytosol)

21. Deoxyguanosine:orthophosphate ribosyltransferase, EC 2.4.2.1, 2.4.2.4
   Phosphate + H+ + Deoxyguanosine <=> Guanine + deoxyribose-1-phosphate  (cytosol)

22. GMP:pyrophosphate phosphoribosyltransferase, EC 2.4.2.7, 2.4.2.8, 2.4.2.22
   PRPP + Guanine => PPi + GMP  (cytosol)

23. guanosine:orthophosphate ribosyltransferase, EC 2.4.2.1, 2.4.2.15
   Phosphate + H+ + Guanosine <=> Guanine + Ribose 1-phosphate  (cytosol)

24. Adenosine:orthophosphate ribosyltransferase, EC 2.4.2.1
   Phosphate + H+ + Adenosine <=> Adenine + Ribose 1-phosphate  (cytosol)

25. AMP:pyrophosphate phosphoribosyltransferase, EC 2.4.2.7, 2.4.2.8
   PRPP + Adenine => PPi + AMP  (cytosol)

26. Deoxyadenosine:orthophosphate ribosyltransferase, EC 2.4.2.1, 2.4.2.4
   Phosphate + H+ + Deoxyadenosine <=> Adenine + deoxyribose-1-phosphate  (cytosol)

27. Deoxyinosine:orthophosphate ribosyltransferase, EC 2.4.2.1, 2.4.2.4
   Phosphate + H+ + Deoxyinosine <=> HYXN + deoxyribose-1-phosphate  (cytosol)

28. IMP:pyrophosphate phosphoribosyltransferase, EC 2.4.2.8
   PRPP + HYXN => PPi + IMP  (cytosol)

29. inosine:orthophosphate ribosyltransferase, EC 2.4.2.1, 2.4.2.15
   Phosphate + H+ + Inosine <=> HYXN + Ribose 1-phosphate  (cytosol)

30. Xanthosine:orthophosphate ribosyltransferase, EC 2.4.2.1
   Phosphate + H+ + Xanthosine <=> XAN + Ribose 1-phosphate  (cytosol)

31. XMP:pyrophosphate phosphoribosyltransferase, EC 2.4.2.22, 2.4.2.8
   PRPP + XAN => PPi + XMP  (cytosol)

32. XTP pyrophosphohydrolase, EC 3.6.1.19
   H2O + XTP => PPi + XMP  (cytosol)

33. 2'-Deoxyinosine-5'-triphosphate pyrophosphohydrolase, EC 3.6.1.19
   H2O + dITP => PPi + dIMP  (cytosol)

34. 2',3'-Cyclic AMP 3'-nucleotidohydrolase, EC 3.1.4.16
   H2O + 2',3'-Cyclic AMP => 3'-AMP  (cytosol)

35. 3'-Adenosine monophosphate phosphohydrolase, EC 3.1.3.6
   H2O + 3'-AMP => Phosphate + H+ + Adenosine  (cytosol)

36. 1-(5'-Phosphoribosyl)-5-amino-4-imidazolecarboxamide:pyrophosphate, EC 2.4.2.7
   PRPP + 5-Amino-4-imidazolecarboxyamide => PPi + AICAR  (cytosol)

37. 5'-Phosphoribosylformylglycinamide:L-glutamine amido-ligase, EC 6.3.5.3
   H2O + ATP + L-Glutamine + N-Formyl-GAR => ADP + Phosphate + L-Glutamate + H+ + 5'-Phosphoribosylformylglycinamidine  (cytosol)

38. 2-(Formamido)-N1-(5-phosphoribosyl)acetamidine cyclo-ligase, EC 6.3.3.1
   ATP + 5'-Phosphoribosylformylglycinamidine <=> ADP + Phosphate + H+ + AIR  (cytosol)

39. 2',3'-Cyclic GMP 3'-nucleotidohydrolase, EC 3.1.4.16
   H2O + 2',3'-Cyclic GMP => Gp  (cytosol)

40. Guanosine 3'-phosphate phosphohydrolase, EC 3.1.3.6
   H2O + Gp => Phosphate + H+ + Guanosine  (cytosol)

41. Ribonucleotide reductase: GTP, EC 1.17.4.2
   GTP + trdrd => H2O + dGTP + trdox  (cytosol)